NAA11: predicted functional interactions
Reactome functional interaction network. Organism: Homo sapiens.

- NAA11 has a predicted functional interaction (classifier score) with NAA10 (0.97), NAA15 (0.98), NAA16 (0.99), NAA50 (0.95).